UDP-N-acetyl-alpha-D-glucosamine biosynthesis in Thiosulfatimonas sediminis

Class: Nucleotide-sugar biosynthesis. Proteins placed by automatic annotation (unreviewed entries).

Sub-pathway: UDP-N-acetyl-alpha-D-glucosamine from N-acetyl-alpha-D-glucosamine 1-phosphate
Step 1 of 1: UDP-N-acetylglucosamine diphosphorylase (EC 2.7.7.23); glucosamine-1-phosphate N-acetyltransferase (EC 2.3.1.157). Genes: glmU (THMIRHAS_24690, A0A6F8PYB7)
  N-acetyl-alpha-D-glucosamine 1-phosphate + UTP + H(+) = UDP-N-acetyl-alpha-D-glucosamine + diphosphate [RHEA:13509]
  alpha-D-glucosamine 1-phosphate + acetyl-CoA = N-acetyl-alpha-D-glucosamine 1-phosphate + CoA + H(+) [RHEA:13725]
